Lysine metabolism in Flexithrix dorotheae DSM 6795
Subsystem of EMBL GEMs Flexithrix dorotheae DSM 6795, a genome-scale metabolic model of Flexithrix dorotheae DSM 6795. It holds 16 reactions and 11 genes.
The model file names no subsystems; reactions are grouped by the subsystem or pathway that their identifiers have in BiGG, VMH, KEGG or MetaCyc, so a group may be only a fragment of its pathway.

1. Lysine oxygenase, EC 1.13.12.2
   L-Lysine + O2 -> CO2 + H+ + H2O + 5-Aminopentanamide  (cytosol)
   Genes: WP_026210224.1

2. APENTAMAH, EC 3.5.1.30
   H2O + 5-Aminopentanamide -> 5-Aminopentanoate + Ammonia  (cytosol)
   Genes: WP_020532529.1

3. 5-aminopentanoate:2-oxoglutarate aminotransferase, EC 2.6.1.48
   2-Oxoglutarate + 5-Aminopentanoate <-> L-Glutamate + 5-Oxopentanoate  (cytosol)
   Genes: WP_020532528.1

4. 2 aminoadipate transaminase, EC 2.6.1.39
   L-Glutamate + 2 Oxoadipate <-> 2-Oxoglutarate + L 2 Aminoadipate  (cytosol)

5. D Lysine2 oxoglutarate aminotransferase
   2-Oxoglutarate + D-Lysine <-> D-Glutamate + 6-Amino-2-oxohexanoate  (cytosol)

6. PPD2CSPp spontaneous cyclization reaction
   6-Amino-2-oxohexanoate <-> H2O + Delta1-Piperideine-2-carboxylate  (cytosol)

7. L PipecolateNADP 2 oxidoreductase, EC 1.5.1.21
   H+ + NADPH + Delta1-Piperideine-2-carboxylate -> NADP+ + L-Pipecolate  (cytosol)

8. L Pipecolateoxygen 1 6 oxidoreductase, EC 1.5.3.7
   O2 + L-Pipecolate -> H+ + Hydrogen peroxide + 2,3,4,5-Tetrahydropyridine-2-carboxylate  (cytosol)

9. AAPSAS, EC 1.2.1.31, 1.4.1.18
   H+ + H2O + 2,3,4,5-Tetrahydropyridine-2-carboxylate <-> L 2 Aminoadipate 6 semialdehyde  (cytosol)

10. L-aminoadipate-semialdehyde dehydrogenase (NADH), EC 1.2.1.31
   H2O + NAD+ + L 2 Aminoadipate 6 semialdehyde -> 2 H+ + NADH + L 2 Aminoadipate  (cytosol)
   Genes: WP_020532289.1

11. Glutarate-semialdehyde:NAD+ oxidoreductase, EC 1.2.1.20
   H2O + NAD+ + 5-Oxopentanoate -> 2 H+ + NADH + Glutarate  (cytosol)
   Genes: WP_020531521.1 or WP_020532526.1 or WP_020533154.1

12. Glutaryl-CoA synthetase, EC 6.2.1.6
   ATP + CoA + Glutarate -> ADP + Phosphate + Glutaryl-CoA  (cytosol)
   Genes: WP_020530224.1

13. Glutaryl-CoA dehydrogenase (citosol), EC 1.3.99.7
   FAD + H+ + Glutaryl-CoA -> Crotonoyl-CoA + CO2 + FADH2  (cytosol)
   Genes: WP_020533839.1

14. Lysine racemase, EC 5.1.1.9
   L-Lysine <-> D-Lysine  (cytosol)

15. 2 Oxoadipatelipoamde 2 oxidoreductase decarboxylating and acceptor succinylating, EC 1.2.4.2
   H+ + 2 Oxoadipate + Lipoamide -> CO2 + S-Glutaryldihydrolipoamide  (cytosol)
   Genes: WP_020533611.1

16. Glutaryl CoAdihydrolipoamide S succinyltransferase, EC 2.3.1.61
   CoA + S-Glutaryldihydrolipoamide -> Dihydrolipoamide + Glutaryl-CoA  (cytosol)
   Genes: WP_026210859.1